Protein biosynthesis > organelle machinery > plastidial ribosome > small ribosomal subunit proteome > component psRPS17
Malus domestica, MapMan bin assignment (PLAZA 5.0)

Identifier: 17.7.2.2.17
Parent bin: Protein biosynthesis > organelle machinery > plastidial ribosome > small ribosomal subunit proteome

Genes assigned to this bin (1):
- MD17G1191100
